Organism: Jannaschia helgolandensis. Proteins placed by automatic annotation (unreviewed entries).

Sub-pathway: isopentenyl diphosphate from 1-deoxy-D-xylulose 5-phosphate
Step 1 of 6: 1-deoxy-D-xylulose-5-phosphate reductoisomerase (EC 1.1.1.267). Genes: dxr (SAMN04488526_3228, A0A1H7S3X1)
  2-C-methyl-D-erythritol 4-phosphate + NADP(+) = 1-deoxy-D-xylulose 5-phosphate + NADPH + H(+) [RHEA:13717]
Step 3 of 6: 4-(cytidine 5'-diphospho)-2-C-methyl-D-erythritol kinase (EC 2.7.1.148). Genes: ispE (SAMN04488526_2884, A0A1H7QZI5)
  4-CDP-2-C-methyl-D-erythritol + ATP = 4-CDP-2-C-methyl-D-erythritol 2-phosphate + ADP + H(+) [RHEA:18437]
Step 4 of 6: 2-C-methyl-D-erythritol 2,4-cyclodiphosphate synthase (EC 4.6.1.12); 2-C-methyl-D-erythritol 4-phosphate cytidylyltransferase (EC 2.7.7.60). Genes: ispDF (SAMN04488526_1476, A0A1H7KR03)
  4-CDP-2-C-methyl-D-erythritol 2-phosphate = 2-C-methyl-D-erythritol 2,4-cyclic diphosphate + CMP [RHEA:23864]
  2-C-methyl-D-erythritol 4-phosphate + CTP + H(+) = 4-CDP-2-C-methyl-D-erythritol + diphosphate [RHEA:13429]
Step 5 of 6: (E)-4-hydroxy-3-methylbut-2-enyl-diphosphate synthase (flavodoxin) (EC 1.17.7.3). Genes: ispG (SAMN04488526_2343, A0A1H7NXH2)
  (2E)-4-hydroxy-3-methylbut-2-enyl diphosphate + oxidized [flavodoxin] + H2O + 2 H(+) = 2-C-methyl-D-erythritol 2,4-cyclic diphosphate + reduced [flavodoxin] [RHEA:43604]
Step 6 of 6: 4-hydroxy-3-methylbut-2-enyl diphosphate reductase (EC 1.17.7.4). Genes: ispH (SAMN04488526_1384, A0A1H7JJA5)
  dimethylallyl diphosphate + 2 oxidized [2Fe-2S]-[ferredoxin] + H2O = (2E)-4-hydroxy-3-methylbut-2-enyl diphosphate + 2 reduced [2Fe-2S]-[ferredoxin] + 2 H(+) [RHEA:24825]
  isopentenyl diphosphate + 2 oxidized [2Fe-2S]-[ferredoxin] + H2O = (2E)-4-hydroxy-3-methylbut-2-enyl diphosphate + 2 reduced [2Fe-2S]-[ferredoxin] + 2 H(+) [RHEA:24488]

Pathway: isopentenyl diphosphate biosynthesis via DXP pathway (isoprenoid biosynthesis) in Jannaschia helgolandensis.
